Organism: Amborella trichopoda
Source: MapMan bin assignment (PLAZA 5.0)

Genes assigned to this bin (1):
- ATR0127G004

MapMan bin: Coenzyme metabolism > tetrahydrofolate metabolism > gamma-glutamyl hydrolase (GGH)
Identifier: 7.5.8
Parent bin: Coenzyme metabolism > tetrahydrofolate metabolism
